# Phytohormone action > cytokinin > biosynthesis > cytokinin phosphoribohydrolase

Organism: Carica papaya
Source: MapMan bin assignment (PLAZA 5.0)

Genes assigned to this bin (6):
Cpa.g.sc104.56, Cpa.g.sc92.106, Cpa.g.sc320.1, Cpa.g.sc119.57, Cpa.g.sc7.158, Cpa.g.sc26.218

Identifier: 11.4.1.2
Parent bin: Phytohormone action > cytokinin > biosynthesis
